One subsystem of EMBL GEMs Bacillus glycinifermentans, a genome-scale metabolic model of Bacillus glycinifermentans: 5 reactions and 4 genes.
The model file names no subsystems; reactions are grouped by the subsystem or pathway that their identifiers have in BiGG, VMH, KEGG or MetaCyc, so a group may be only a fragment of its pathway.

1. Allantoin transport in via proton symport
   Allantoin [extracellular space] + H+ [extracellular space] <-> Allantoin [cytosol] + H+ [cytosol]

2. Deoxyadenosine kinase, EC 2.7.1.76
   ATP + Deoxyadenosine -> ADP + DAMP + H+  (cytosol)
   Genes: dck [WP_046131374_1]

3. Deoxyguanosine kinase, EC 2.7.1.113, 2.7.1.145, 2.7.1.74
   ATP + Deoxyguanosine -> ADP + DGMP + H+  (cytosol)
   Genes: EQZ20_RS00125 [WP_046131375_1]

4. Gnnuc, EC 3.2.2.8
   Guanosine + H2O -> Guanine + D-Ribose  (cytosol)
   Genes: EQZ20_RS04185 [WP_046130419_1]

5. Nucleoside diphosphate kinase  ATPIDP, EC 2.7.4.6
   ATP + IDP -> ADP + ITP  (cytosol)
   Genes: WP_046129875.1

Subsystem: Purine metabolism